Organism: Glycine max
Source: SoyCyc table of 20230103 (computationally predicted pathway/genome database)

Reactions in order:
1. 4-coumarate + coenzyme A + ATP => (E)-4-coumaroyl-CoA + AMP + diphosphate (EC 6.2.1.12)
   enzyme: 4-coumarate--CoA ligase, encoded by Glyma.17G064400, Glyma.17G064500, Glyma.17G064600, Glyma.01G232400, Glyma.15G001700, Glyma.11G010500, Glyma.11G209681, Glyma.11G091600, Glyma.13G323000, Glyma.13G372000, Glyma.14G209600, Glyma.18G044900
2. 3 H+ + (E)-4-coumaroyl-CoA + 3 malonyl-CoA => naringenin chalcone + 3 CO2 + 4 coenzyme A (EC 2.3.1.74)
   enzyme: naringenin-chalcone synthase, encoded by Glyma.02G130400, Glyma.08G110420, Glyma.08G110300, Glyma.08G110340, Glyma.08G110500, Glyma.08G110460, Glyma.08G109400, Glyma.08G109200, Glyma.08G109500, Glyma.08G110701, Glyma.08G109300, Glyma.08G110901, Glyma.08G110801, Glyma.01G228700, Glyma.01G091400, Glyma.11G011500, Glyma.09G075200, Glyma.05G153200, Glyma.19G105100
3. naringenin chalcone => (2S)-naringenin (EC 5.5.1.6)
   enzyme: chalcone isomerase, encoded by Glyma.19G156900, Glyma.03G154600, Glyma.06G143000, Glyma.14G098100, Glyma.13G262500, Glyma.15G242900, Glyma.10G292200, Glyma.20G241700, Glyma.20G241600, Glyma.20G241500, Glyma.17G226600, Glyma.04G222400
4. (2S)-naringenin + 2-oxoglutarate + dioxygen => (+)-dihydrokaempferol + succinate + CO2 (EC 1.14.11.9)
   enzyme: flavanone 3-dioxygenase, encoded by Glyma.18G201850, Glyma.19G188100, Glyma.03G261600, Glyma.03G187900, Glyma.06G128100, Glyma.06G137000, Glyma.14G178600, Glyma.13G147600, Glyma.13G042200, Glyma.13G036200, Glyma.09G243500, Glyma.07G179900, Glyma.07G048600, Glyma.01G025500, Glyma.01G121209, Glyma.01G166200, Glyma.01G155500, Glyma.01G137100, Glyma.08G070000, Glyma.10G063000, Glyma.02G210800, Glyma.02G136300, Glyma.02G048600, Glyma.02G048400, Glyma.20G009300, Glyma.04G227900, Glyma.16G017500, Glyma.16G111300, Glyma.16G128700
5. 4 H+ + (E)-4-coumaroyl-CoA + 3 malonyl-CoA + NADPH => isoliquiritigenin + 4 coenzyme A + 3 CO2 + NADP+ + H2O (EC 2.3.1.170)
   enzyme: chalcone reductase, encoded by Glyma.20G031100, Glyma.02G307300, Glyma.15G189300, Glyma.14G005700, Glyma.18G285800, CHS5_SOYBN, 6DCS_SOYBN
   follows step 1

Genes (79): Glyma.17G064400, Glyma.17G064500, Glyma.17G064600, Glyma.01G232400, Glyma.15G001700, Glyma.11G010500, Glyma.11G209681, Glyma.11G091600, Glyma.13G323000, Glyma.13G372000, Glyma.14G209600, Glyma.18G044900, Glyma.02G130400, Glyma.08G110420, Glyma.08G110300, Glyma.08G110340, Glyma.08G110500, Glyma.08G110460, Glyma.08G109400, Glyma.08G109200, Glyma.08G109500, Glyma.08G110701, Glyma.08G109300, Glyma.08G110901, Glyma.08G110801, Glyma.01G228700, Glyma.01G091400, Glyma.11G011500, Glyma.09G075200, Glyma.05G153200, Glyma.19G105100, Glyma.19G156900, Glyma.03G154600, Glyma.06G143000, Glyma.14G098100, Glyma.13G262500, Glyma.15G242900, Glyma.10G292200, Glyma.20G241700, Glyma.20G241600, Glyma.20G241500, Glyma.17G226600, Glyma.04G222400, Glyma.18G201850, Glyma.19G188100, Glyma.03G261600, Glyma.03G187900, Glyma.06G128100, Glyma.06G137000, Glyma.14G178600, Glyma.13G147600, Glyma.13G042200, Glyma.13G036200, Glyma.09G243500, Glyma.07G179900, Glyma.07G048600, Glyma.01G025500, Glyma.01G121209, Glyma.01G166200, Glyma.01G155500, Glyma.01G137100, Glyma.08G070000, Glyma.10G063000, Glyma.02G210800, Glyma.02G136300, Glyma.02G048600, Glyma.02G048400, Glyma.20G009300, Glyma.04G227900, Glyma.16G017500, Glyma.16G111300, Glyma.16G128700, Glyma.20G031100, Glyma.02G307300, Glyma.15G189300, Glyma.14G005700, Glyma.18G285800, CHS5_SOYBN, 6DCS_SOYBN

The pathway described above is: flavonoid biosynthesis

Identifier: PWY1F-FLAVSYN
Synonyms: flavonoid biosynthesis
Pathway class: Flavonoid Biosynthesis
Linked pathways: 4-coumarate -> phenylpropanoid biosynthesis, initial reactions; (+)-dihydrokaempferol -> flavonol biosynthesis -> leucopelargonidin and leucocyanidin biosynthesis
Evidence in the reference record: experimental
References: PMID 10536025

Summary (from the reference record of this pathway):
Flavonoids are secondary metabolites formed from phenylpropanoid and fatty acid derivatives and have important functions, acting as UV-B protectors [PMID 11724379], attractors of pollinators and seed dispersers, insect feeding attractors, anti-feedants, signal molecules in legume-rhizobium bacteria interactions [PMID 3738520], and fungicides. Flavonoids have also received a lot of attention due to their effect of human health. In some plant species, flavonoids are required for fertility, but this is not the case in Arabidopsis [PMID 8672888]. Biosynthesis is thought to occur in the cytoplasm through enzymes that are associated with the endoplasmatic reticulum membranes [PMID 3321063] where the enzymes form a large, macromolecular complex [PMID 10536025]. The structure of the major flavonoids in Arabidopsis have recently been described [PMID 10514319]. Under greenhouse conditions, only kaempferol glycosides accumulate in Arabidopsis. With higher UV exposure, quercetin metabolites can be detected as well [PMID 10514319]. Most flavonoids accumulate in the vacuole, the cuticular wax and in the cell wall [PMID 10975502]. Flavonoids constitute a relatively diverse family of aromatic molecules that are derived from Phenylalanine and malonyl-coenzyme A (CoA; via the fatty acidic pathway). [PMID 11402179] There are six major subgroups found in most higher plants: the chalcones, flavones, flavonols, flavandiols, anthocyanins, and condensed tannins (proanthocyanidins); a seventh group, the aurones, are not ubiquitos. Isoflavonoids are found mostly in legumes but also in a small number of non-legume plants and another specialized form of flavonoids, the phlobaphenes (monomers: 3-deoxyanthocyanins), have been detected in only a few species so far. Stilbenes, closely related to flavonoids, are synthesized by yet another group of unrelated species.
